Pathway: Phenylalanine metabolism - Immundisolibacter cernigliae
KEGG pathway gbi00360
Organism: Immundisolibacter cernigliae (Prokaryotes > Bacteria > other Gammaproteobacteria > Immundisolibacter)
Genes are placed on KEGG's reference pathway by orthology. The organism may not use every step.
Class: Metabolism > Amino acid metabolism

Trans-cinnamate degradation, trans-cinnamate => acetyl-CoA (module M00545, partly present):
1. trans-Cinnamate => cis-3-(3-Carboxyethenyl)-3,5-cyclohexadiene-1,2-diol. trans-Cinnamate + Oxygen + NADH + H+ <=> cis-3-(3-Carboxyethenyl)-3,5-cyclohexadiene-1,2-diol + NAD+ (R06783, EC 1.14.12.19). Catalysed by 3-phenylpropionate/trans-cinnamate dioxygenase subunit alpha: PG2T_14655.
2. cis-3-(3-Carboxyethenyl)-3,5-cyclohexadiene-1,2-diol => trans-2,3-Dihydroxycinnamate. cis-3-(3-Carboxyethenyl)-3,5-cyclohexadiene-1,2-diol + NAD+ <=> trans-2,3-Dihydroxycinnamate + NADH + H+ (R06785, EC 1.3.1.87). Catalysed by 2,3-dihydroxy-2,3-dihydrophenylpropionate dehydrogenase: PG2T_08585.
3. From the substrate of step 1: trans-Cinnamate => trans-3-Hydroxycinnamate. Reaction R06781. No gene is listed for this step.
4. trans-3-Hydroxycinnamate => trans-2,3-Dihydroxycinnamate. Reaction R06787. No gene is listed for this step.
5. trans-2,3-Dihydroxycinnamate => 2-Hydroxy-6-ketononatrienedioate. trans-2,3-Dihydroxycinnamate + Oxygen <=> 2-Hydroxy-6-ketononatrienedioate (R06788, EC 1.13.11.16). Catalysed by 2,3-dihydroxyphenylpropionate 1,2-dioxygenase: PG2T_03950.
6. 2-Hydroxy-6-ketononatrienedioate => 2-Hydroxy-2,4-pentadienoate. 2-Hydroxy-6-ketononatrienedioate + H2O <=> 2-Hydroxy-2,4-pentadienoate + Fumarate (R06789, EC 3.7.1.14). Catalysed by 2-hydroxy-6-oxonona-2,4-dienedioate hydrolase: PG2T_10820, PG2T_14400.
7. 2-Hydroxy-2,4-pentadienoate => 4-Hydroxy-2-oxopentanoate. 2-Hydroxy-2,4-pentadienoate + H2O <=> 4-Hydroxy-2-oxopentanoate (R02601, EC 4.2.1.80). Catalysed by 2-keto-4-pentenoate hydratase: PG2T_05645, PG2T_08020.
8. 4-Hydroxy-2-oxopentanoate => Acetaldehyde. Reaction R00750. No gene is listed for this step.
9. Acetaldehyde <=> Acetyl-CoA. Reaction R00228. No gene is listed for this step.

Further reactions:
* 2-(1,2-Epoxy-1,2-dihydrophenyl)acetyl-CoA <=> 2-Oxepin-2(3H)-ylideneacetyl-CoA (R09837, EC 5.3.3.18). Catalysed by 2-(1,2-epoxy-1,2-dihydrophenyl)acetyl-CoA isomerase: PG2T_00090, PG2T_08115.
* 3-Oxo-5,6-dehydrosuberyl-CoA => 5-Carboxy-2-pentenoyl-CoA. 3-Oxo-5,6-dehydrosuberyl-CoA + CoA <=> 5-Carboxy-2-pentenoyl-CoA + Acetyl-CoA (R09839, EC 2.3.1.223). Catalysed by 2-(1,2-epoxy-1,2-dihydrophenyl)acetyl-CoA isomerase: PG2T_00090, PG2T_08115.
* 3-(2,3-Dihydroxyphenyl)propanoate => 2-Hydroxy-6-oxonona-2,4-diene-1,9-dioate. 3-(2,3-Dihydroxyphenyl)propanoate + Oxygen <=> 2-Hydroxy-6-oxonona-2,4-diene-1,9-dioate (R04376, EC 1.13.11.16). Catalysed by 2,3-dihydroxyphenylpropionate 1,2-dioxygenase: PG2T_03950.
* 2-Hydroxy-6-oxonona-2,4-diene-1,9-dioate => Succinate + 2-Hydroxy-2,4-pentadienoate. 2-Hydroxy-2,4-pentadienoate + Succinate <=> 2-Hydroxy-6-oxonona-2,4-diene-1,9-dioate + H2O (R02603, EC 3.7.1.14). Catalysed by 2-hydroxy-6-oxonona-2,4-dienedioate hydrolase: PG2T_10820, PG2T_14400.
* Phenylpropanoate => cis-3-(Carboxy-ethyl)-3,5-cyclo-hexadiene-1,2-diol. Phenylpropanoate + Oxygen + NADH + H+ <=> cis-3-(Carboxy-ethyl)-3,5-cyclo-hexadiene-1,2-diol + NAD+ (R06782, EC 1.14.12.19). Catalysed by 3-phenylpropionate/trans-cinnamate dioxygenase subunit alpha: PG2T_14655.
* cis-3-(Carboxy-ethyl)-3,5-cyclo-hexadiene-1,2-diol => 3-(2,3-Dihydroxyphenyl)propanoate. cis-3-(Carboxy-ethyl)-3,5-cyclo-hexadiene-1,2-diol + NAD+ <=> 3-(2,3-Dihydroxyphenyl)propanoate + NADH + H+ (R06784, EC 1.3.1.87). Catalysed by 2,3-dihydroxy-2,3-dihydrophenylpropionate dehydrogenase: PG2T_08585.
* Phenylacetyl-CoA => Phenylacetic acid. Phenylacetyl-CoA + H2O <=> Phenylacetic acid + CoA (R09840, EC 3.1.2.-). Catalysed by acyl-CoA thioesterase: PG2T_04005.
* Phenylpyruvate <=> L-Phenylalanine. L-Phenylalanine + 2-Oxoglutarate <=> Phenylpyruvate + L-Glutamate (R00694, EC 2.6.1.1, 2.6.1.9). Catalysed by aspartate aminotransferase: PG2T_02605; histidinol-phosphate aminotransferase: PG2T_04380, PG2T_12940.
* D-Phenylalanine <=> Phenylpyruvate. D-Phenylalanine + 2-Oxoglutarate <=> Phenylpyruvate + D-Glutamate (R01582, EC 2.6.1.21). Catalysed by D-alanine transaminase: PG2T_10435.
* 2-Phenylacetamide => Phenylacetic acid. 2-Phenylacetamide + H2O <=> Phenylacetic acid + Ammonia (R02540, EC 3.5.1.4). Catalysed by amidase: PG2T_15240.
* L-Phenylalanine => 2-Phenylacetamide. L-Phenylalanine + Oxygen <=> 2-Phenylacetamide + CO2 (R00698, EC 1.11.1.21). Catalysed by catalase-peroxidase: PG2T_00455.
* Phenylethyl alcohol <=> Phenylacetaldehyde. Phenylethyl alcohol + NAD+ <=> Phenylacetaldehyde + NADH + H+ (R02611, EC 1.1.1.90). Catalysed by aryl-alcohol dehydrogenase: PG2T_11370.
